Chromatin organisation > post-translational histone modification > histone acetylation > NuA4 histone acetyltransferase complex > module shared with NuA4/SWR1 complexes > component ARP4
Carica papaya, MapMan bin assignment (PLAZA 5.0)

Identifier: 12.3.1.1.5.1
Parent bin: Chromatin organisation > post-translational histone modification > histone acetylation > NuA4 histone acetyltransferase complex > module shared with NuA4/SWR1 complexes

Genes assigned to this bin (1):
- Cpa.g.sc13.24
